LPS core biosynthesis in Fuscibacter oryzae

Class: Bacterial outer membrane biogenesis. Proteins placed by automatic annotation (unreviewed entries).

Member: lipid IVA 3-deoxy-D-manno-octulosonic acid transferase (EC 2.4.99.12). Genes: JI744_04795 (A0A8J7MRA5), JI744_02920 (A0A8J7SQU2)
  lipid IVA (E. coli) + CMP-3-deoxy-beta-D-manno-octulosonate = alpha-Kdo-(2->6)-lipid IVA (E. coli) + CMP + H(+) [RHEA:28066]
